MapMan bin: Protein modification > glycosylation > N-linked glycosylation > dolichol-phosphate-linked oligosaccharide precursor assembly > beta-1,4-mannosyl-transferase (ALG1)
Species: Anthoceros agrestis
Database: MapMan bin assignment (PLAZA 5.0)
Identifier: 18.1.1.4.3
Parent bin: Protein modification > glycosylation > N-linked glycosylation > dolichol-phosphate-linked oligosaccharide precursor assembly

Genes assigned to this bin (1):
- AagrBONN_evm.TU.Sc2ySwM_362.1435
